One subsystem of EMBL GEMs Winogradskyella psychrotolerans RS 3, a genome-scale metabolic model of Winogradskyella psychrotolerans RS 3: 3 reactions and 1 gene.
The model file names no subsystems; reactions are grouped by the subsystem or pathway that their identifiers have in BiGG, VMH, KEGG or MetaCyc, so a group may be only a fragment of its pathway.

reaction | equation | compartment | EC | gene rule | PMID
FMNH2 dependent monooxygenase | Reduced FMN + O2 + Taurine → Aminoacetaldehyde + FMN + H+ + H2O + Sulfite | cytosol | - | - | -
Aminoacetaldehyde oxidation | Aminoacetaldehyde + H2O + NAD+ → Glycine + 2 H+ + NADH | cytosol | - | WP_020897874.1 | -
Thiosulfate Reductase | 2 Reduced glutathione + Thiosulfate ⇌ Oxidized glutathione + Hydrogen sulfide + Sulfite | cytosol | 2.8.1.3 | - | -

Subsystem: Sulfur metabolism